Phylloquinone biosynthesis

Organism: Rosa chinensis
Source: Plant Reactome R-RCH-1119498; GO: phylloquinone biosynthetic process (GO:0042372)

Inferred computationally, by protein orthology, from the curated rice pathway; names of forms and residue numbers follow that pathway's proteins.

Parent pathway: Cofactor biosyntheses

Steps (the source gives no order):

1. isochorismate synthase, plastid
Reaction: CRSM => isochorismate
Compartment: plastid stroma
Enzyme or catalyst: Homologues of isochorismate synthase 1 (LOC_OS09G19734.1), isochorismate synthase activity (EC 5.4.4.2)
Where:
  CRSM = chorismic acid
  isochorismate = isochorismic acid
  Homologues of isochorismate synthase 1 (LOC_OS09G19734.1) = any of LOC112175671, LOC112198249, LOC112188359

2. 4-(2'-carboxyphenyl)-4-oxobutyryl-CoA->coenzyme A+1,4-dihydroxy-2-naphthoate
Reaction: 4-(2'-carboxyphenyl)-4-oxobutyryl-CoA [cytoplasm] => CoA-SH [plastid stroma] + 1,4-dihydroxy-2-naphthoate [plastid stroma]
Enzyme or catalyst: LOC112196285 [plastid stroma]
Where:
  CoA-SH = coenzyme A(4-)
  1,4-dihydroxy-2-naphthoate = 1,4-dihydroxy-2-naphthoic acid

Members (4): LOC112175671, LOC112188359, LOC112196285, LOC112198249